Pathway: Nitrogen metabolism - Cronobacter dublinensis
KEGG pathway cdm00910
Organism: Cronobacter dublinensis (Prokaryotes > Bacteria > Enterobacteria > Cronobacter)
Derived from the reference map by orthology, which does not show that the pathway is active here.
Class: Metabolism > Energy metabolism

Assimilatory nitrate reduction, nitrate => ammonia (module M00531, complete in this genome):
Step 1: Nitrate <=> Nitrite. Nitrite + Acceptor + H2O <=> Nitrate + Reduced acceptor (R00798, EC 1.7.99.-). Catalysed by nitrate reductase / nitrite oxidoreductase, alpha subunit: narZ (AFK67_11130); nitrate reductase / nitrite oxidoreductase, beta subunit: narH (AFK67_11125); assimilatory nitrate reductase catalytic subunit: AFK67_11160; nitrate reductase gamma subunit: narI (AFK67_11115).
Step 2: Nitrite => Ammonia. Ammonia + 3 NAD+ + 2 H2O <=> Nitrite + 3 NADH + 3 H+ (R00787, EC 1.7.1.15, 1.7.1.4). Catalysed by nitrite reductase [NAD(P)H]: AFK67_11165; nitrite reductase (NADH) large subunit: AFK67_19015; nitrite reductase (NADH) small subunit: nirD (AFK67_19020). Alternatively: Ammonia + 3 NADP+ + 2 H2O <=> Nitrite + 3 NADPH + 3 H+ (R00789, EC 1.7.1.4). Catalysed by nitrite reductase [NAD(P)H]: AFK67_11165.

Further reactions:
- Nitrate => Nitrite. Nitrate + Hydroquinone <=> Nitrite + Quinone + H2O (R09497, EC 1.7.5.1). Catalysed by nitrate reductase / nitrite oxidoreductase, alpha subunit: narZ; nitrate reductase / nitrite oxidoreductase, beta subunit: narH; nitrate reductase gamma subunit: narI.
- Carbamoyl phosphate => Carbamate. ATP + Carbamate <=> ADP + Carbamoyl phosphate (R01395, EC 2.7.2.2). Catalysed by carbamate kinase: AFK67_02610.
- Ammonia => L-Glutamine. ATP + L-Glutamate + Ammonia <=> ADP + Orthophosphate + L-Glutamine (R00253, EC 6.3.1.2). Catalysed by glutamine synthetase: glnA (AFK67_20405).
- L-Glutamate <=> Ammonia. L-Glutamate + NADP+ + H2O <=> 2-Oxoglutarate + Ammonia + NADPH + H+ (R00248, EC 1.4.1.13). Catalysed by glutamate synthase (NADPH) large chain: gltB (AFK67_02040); glutamate synthase (NADPH) small chain: AFK67_02035.
- L-Glutamine => L-Glutamate. 2 L-Glutamate + NADP+ <=> L-Glutamine + 2-Oxoglutarate + NADPH + H+ (R00114, EC 1.4.1.13). Catalysed by glutamate synthase (NADPH) large chain: gltB; glutamate synthase (NADPH) small chain: AFK67_02035.
- CO2 => HCO3-. HCO3- + H+ <=> CO2 + H2O (R10092, EC 4.2.1.1). Catalysed by carbonic anhydrase: AFK67_03830, AFK67_04615; carbonic anhydrase: AFK67_01850.
- Hydroxylamine => Ammonia. Ammonia + NAD+ + H2O <=> Hydroxylamine + NADH + H+ (R00143, EC 1.7.99.1). Catalysed by hydroxylamine reductase: AFK67_07080.

Other genes on the map:
- AFK67_11135: nitrate/nitrite transporter NarK [K02575]
- AFK67_11180: nitrate/bicarbonate ABC transporter substrate-binding protein [K15576]
- AFK67_11175: nitrate ABC transporter permease [K15577]
- AFK67_11170: nitrate ABC transporter ATP-binding protein [K15578; EC 7.3.2.4]

Modules complete in this genome:
- Assimilatory nitrate reduction, nitrate => ammonia (M00531)
- Dissimilatory nitrate reduction, nitrate => ammonia (M00530)
